Glycogen biosynthesis in Singulisphaera acidiphila DSM 18658

Class: Glycan biosynthesis. Proteins placed by automatic annotation (unreviewed entries).

Member: glucose-1-phosphate adenylyltransferase (EC 2.7.7.27). Genes: glgC (Sinac_0277, L0D640)
  alpha-D-glucose 1-phosphate + ATP + H(+) = ADP-alpha-D-glucose + diphosphate [RHEA:12120]
Other members. Genes: Sinac_1511 (L0DB79), glgB (Sinac_2875, L0DE79)
